AMP biosynthesis via de novo pathway in Clostridium lentum

Class: Purine metabolism. Proteins placed by automatic annotation (unreviewed entries).

Sub-pathway: AMP from IMP
Step 1 of 2: adenylosuccinate synthase (EC 6.3.4.4). Genes: purA (H8R92_12375, A0A8I0AFJ7)
  IMP + L-aspartate + GTP = N(6)-(1,2-dicarboxyethyl)-AMP + GDP + phosphate + 2 H(+) [RHEA:15753]
Step 2 of 2: adenylosuccinate lyase (EC 4.3.2.2). Genes: H8R92_09830 (A0A8I0A9J4)
  N(6)-(1,2-dicarboxyethyl)-AMP = fumarate + AMP [RHEA:16853]
  (2S)-2-[5-amino-1-(5-phospho-beta-D-ribosyl)imidazole-4-carboxamido]succinate = 5-amino-1-(5-phospho-beta-D-ribosyl)imidazole-4-carboxamide + fumarate [RHEA:23920]
